DTMP biosynthesis via salvage pathway in Trinickia symbiotica

Class: Pyrimidine metabolism. Proteins placed by automatic annotation (unreviewed entries).

Sub-pathway: dTMP from thymine
Step 1 of 2: thymidine phosphorylase (EC 2.4.2.4); pyrimidine-nucleoside phosphorylase (EC 2.4.2.2). Genes: deoA (C0Z20_12025, A0A2N7X4W5)
  thymidine + phosphate = 2-deoxy-alpha-D-ribose 1-phosphate + thymine [RHEA:16037]
